Organism: Oceanimonas doudoroffii. Proteins placed by automatic annotation (unreviewed entries).

Member: dTDP-4-dehydrorhamnose reductase (EC 1.1.1.133). Genes: rfbD (B6S08_00850, A0A233RFF1)
  dTDP-beta-L-rhamnose + NADP(+) = dTDP-4-dehydro-beta-L-rhamnose + NADPH + H(+) [RHEA:21796]

Pathway: LPS O-antigen biosynthesis (bacterial outer membrane biogenesis) in Oceanimonas doudoroffii.
